# Smurf2
Organism: Mus musculus (translated from human by orthology)
Modification: phosphorylation
Evidence: text mining, prediction, high-throughput screens or automatic expansion of pathway diagrams; not curated as such by hand; the effect may be indirect
Protein name: E3 ubiquitin-protein ligase SMURF2

Proteins and sites reported downstream:
Foxo3: Ser252 [REACH; PMID 25191523]